Regulon: F775_52421 targets
Species: Aegilops tauschii
Database: PlantRegMap
Method: promoter scan with the factor's binding motif, no further support

Genes with the motif in their promoter (335):
EPlATAG00000000148, EPlATAG00000000296, EPlATAG00000000341, EPlATAG00000000472, EPlATAG00000000678, EPlATAG00000000788, EPlATAG00000001349, EPlATAG00000001432, EPlATAG00000002555, EPlATAG00000003005, EPlATAG00000003037, F775_00073, F775_00078, F775_00203, F775_00290, F775_00452, F775_00728, F775_00751, F775_00806, F775_00844, F775_00859, F775_00940, F775_01326, F775_01424, F775_01600,
F775_01694, F775_01730, F775_01920, F775_02062, F775_02099, F775_02170, F775_02327, F775_02349, F775_02372, F775_02396, F775_02458, F775_02633, F775_02636, F775_02719, F775_02756, F775_02899, F775_02931, F775_03056, F775_03123, F775_03334, F775_03606, F775_03649, F775_03715, F775_03844, F775_03918,
F775_04024, F775_04046, F775_04335, F775_04495, F775_04524, F775_04561, F775_04598, F775_04716, F775_04721, F775_04822, F775_05047, F775_05083, F775_05145, F775_05281, F775_05454, F775_05603, F775_05628, F775_05685, F775_05699, F775_05782, F775_05828, F775_05890, F775_05938, F775_06137, F775_06141,
F775_06150, F775_06259, F775_06312, F775_06324, F775_06334, F775_06428, F775_06452, F775_06461, F775_06491, F775_06558, F775_06754, F775_07118, F775_07167, F775_07284, F775_07378, F775_07448, F775_07510, F775_07525, F775_07561, F775_07605, F775_07750, F775_07962, F775_08065, F775_08112, F775_08275,
F775_08310, F775_08451, F775_08457, F775_08707, F775_08757, F775_08780, F775_08915, F775_08942, F775_09087, F775_09124, F775_09170, F775_09199, F775_09364, F775_09394, F775_09448, F775_09535, F775_09560, F775_09604, F775_09660, F775_09663, F775_09827, F775_09919, F775_10012, F775_10241, F775_10423,
F775_10469, F775_10614, F775_10739, F775_10829, F775_10926, F775_11395, F775_11547, F775_11602, F775_11788, F775_11880, F775_11893, F775_12064, F775_12264, F775_12320, F775_12552, F775_12560, F775_12754, F775_12781, F775_12930, F775_13600, F775_13672, F775_13760, F775_13925, F775_14212, F775_14256,
F775_14563, F775_14902, F775_14962, F775_15048, F775_15085, F775_15109, F775_15243, F775_15263, F775_15298, F775_15332, F775_15794, F775_15894, F775_15970, F775_16173, F775_16496, F775_16634, F775_16893, F775_17013, F775_17032, F775_17507, F775_17596, F775_17797, F775_17937, F775_17967, F775_17982,
F775_18071, F775_18235, F775_18503, F775_18581, F775_18597, F775_18635, F775_18672, F775_18725, F775_18821, F775_19023, F775_19072, F775_19150, F775_19780, F775_19781, F775_19951, F775_20123, F775_20295, F775_20451, F775_20507, F775_20618, F775_20711, F775_20724, F775_20959, F775_21010, F775_21320,
F775_21526, F775_21581, F775_21609, F775_21713, F775_21766, F775_21795, F775_21958, F775_22051, F775_22052, F775_22109, F775_22228, F775_22237, F775_22239, F775_22296, F775_22338, F775_22355, F775_22361, F775_22565, F775_22614, F775_22773, F775_22892, F775_22921, F775_23147, F775_23436, F775_23478,
F775_23882, F775_23970, F775_24199, F775_24218, F775_24324, F775_24328, F775_24840, F775_25027, F775_25212, F775_25514, F775_25990, F775_26045, F775_26076, F775_26095, F775_26220, F775_26256, F775_26304, F775_26305, F775_26336, F775_26339, F775_26357, F775_26369, F775_26547, F775_26686, F775_26728,
F775_26805, F775_26820, F775_26867, F775_26885, F775_27020, F775_27049, F775_27235, F775_27240, F775_27476, F775_27527, F775_27587, F775_27688, F775_27841, F775_27898, F775_27976, F775_27998, F775_28100, F775_28317, F775_28421, F775_28644, F775_28711, F775_29026, F775_29232, F775_29273, F775_29414,
F775_29860, F775_29861, F775_30163, F775_30279, F775_30329, F775_30600, F775_30654, F775_30747, F775_30809, F775_30817, F775_30933, F775_30999, F775_31162, F775_31218, F775_31327, F775_31373, F775_31876, F775_31907, F775_31997, F775_32071, F775_32172, F775_32192, F775_32251, F775_32293, F775_32321,
F775_32558, F775_32794, F775_32812, F775_32833, F775_33205, F775_33211, F775_33244, F775_33277, F775_42406, F775_42465, F775_42497, F775_42670, F775_42683, F775_42797, F775_42855, F775_42962, F775_43089, F775_43110, F775_43193, F775_43373, F775_43432, F775_43480, F775_43546, F775_43630, F775_43639,
F775_43645, F775_43702, F775_43903, F775_43940, F775_44087, F775_52143, F775_52289, F775_52576, F775_52599, F775_52680
